Organism: Geobacillus kaustophilus HTA426. Proteins placed by automatic annotation (unreviewed entries).

Sub-pathway: (4-hydroxyphenyl)pyruvate from prephenate (NAD(+) route)
Step 1 of 1: prephenate dehydrogenase (EC 1.3.1.12). Genes: tyrA (GK2197, Q5KXV4)
  prephenate + NAD(+) = 3-(4-hydroxyphenyl)pyruvate + CO2 + NADH [RHEA:13869]

Pathway: L-tyrosine biosynthesis (amino-acid biosynthesis) in Geobacillus kaustophilus HTA426.
